Chlorella Ohadii GEM (fayazsoleymani/c_ohadii_GEM): oleate beta-oxidation
Organism: Chlorella ohadii
9 reactions and 16 genes.
The model file names no subsystems; reactions are grouped by the subsystem or pathway that their identifiers have in BiGG, VMH, KEGG or MetaCyc, so a group may be only a fragment of its pathway.

1. lauroyl-CoA dehydrogenase (RXN-14262), EC 1.3.8.7
   lauroyl-CoA + H+ + ETF-Oxidized => (2E)-dodec-2-enoyl-CoA + ETF-Reduced  (peroxisome)
   Genes: KAI7835657.1 and KAI7838260.1 and KAI7838456.1 and KAI7839891.1 and KAI7841362.1
   KEGG R03857

2. lauroyl-CoA acetyl-CoA acyltransferase (arm_RXN-14268), EC 2.3.1.16
   CoA [cytoplasm] + 3-oxomyristoyl-CoA [cytoplasm] => pmet_RXN-14268 [0]
   Genes: KAI7843662.1 or KAI7840879.1 or KAI7842236.1 or KAI7840880.1 or KAI7843663.1
   KEGG R03858

3. RXN-20676 (arm_RXN-20676), EC 1.1.1.35, 1.1.1.211
   (S)-3-hydroxydodecanoyl-CoA [cytoplasm] + NAD+ [cytoplasm] => pmet_RXN-20676 [0]
   Genes: KAI7835999.1 or KAI7838795.1

4. decanoyl-CoA C-acyltransferase (arm_RXN-14274), EC 2.3.1.9, 2.3.1.16
   CoA [cytoplasm] + 3-oxododecanoyl-CoA [cytoplasm] => pmet_RXN-14274 [0]
   Genes: KAI7843662.1 or KAI7840879.1 or KAI7842236.1 or KAI7840880.1 or KAI7843663.1
   KEGG R04742

5. (S)-3-hydroxydecanoyl-CoA dehydrogenase (arm_RXN-12490), EC 1.1.1.35
   (S)-3-hydroxydecanoyl-CoA [cytoplasm] + NAD+ [cytoplasm] => pmet_RXN-12490 [0]
   Genes: KAI7835999.1 or KAI7838795.1
   KEGG R04743

6. trans-Delta2-decenoyl-CoA hydratase (arm_RXN-13616), EC 4.2.1.74
   (2E)-dec-2-enoyl-CoA [cytoplasm] + H2O [cytoplasm] => pmet_RXN-13616 [0]
   Genes: KAI7835999.1 or KAI7838795.1 or KAI7838571.1
   KEGG R04744

7. hexanoyl-CoA C-acyltransferase (arm_RXN-14277), EC 2.3.1.9, 2.3.1.16
   CoA [cytoplasm] + 3-oxooctanoyl-CoA [cytoplasm] => pmet_RXN-14277 [0]
   Genes: KAI7843662.1 or KAI7840879.1 or KAI7842236.1 or KAI7840880.1 or KAI7843663.1
   KEGG R04747

8. ATP:adenylylsulfate 3'-phosphotransferase_cytoplasm (dRXN_R04928_CYTOPLASM)
   ATP + adenosine 5'-phosphoselenate => ADP + 3'-Phosphoadenylylselenate  (cytoplasm)
   Genes: KAI7845967.1

9. R07600_mitochondrion (R07600)
   Enzyme N6-(lipoyl)lysine + 2-Methyl-1-hydroxypropyl-ThPP => thiamine diphosphate + [Dihydrolipoyllysine-residue (2-methylpropanoyl)transferase] S-(2-methylpropanoyl)dihydrolipoyllysine  (mitochondrion)
   Genes: KAI7840088.1 and KAI7840659.1